One subsystem of EMBL GEMs Sulfitobacter geojensis MM 124, a genome-scale metabolic model of Sulfitobacter geojensis MM 124: 12 reactions and 10 genes.
The model file names no subsystems; reactions are grouped by the subsystem or pathway that their identifiers have in BiGG, VMH, KEGG or MetaCyc, so a group may be only a fragment of its pathway.

1. Murein D,D-carboxypeptidase (murein5p3p) (periplasm), EC 3.4.16.4
   H2O + Two linked disacharide pentapeptide and tripeptide murein units (uncrosslinked, middle of chain) => D-Alanine + Two linked disacharide tetrapeptide and tripeptide murein units (uncrosslinked, middle of chain)  (periplasm)
   Genes: Z947_RS0106090 or Z947_RS0110175 or dacB

2. Murein L,D-carboxypeptidase (murein4p3p) (periplasm), EC 3.4.17.13
   H2O + Two linked disacharide tetrapeptide and tripeptide murein units (uncrosslinked, middle of chain) => D-Alanine + Two linked disacharide tripeptide murein units (uncrosslinked, middle of chain)  (periplasm)

3. Murein polymerizing transglycosylase
   2 Undecaprenyl-diphospho-N-acetylmuramoyl-(N-acetylglucosamine)-L-ala-D-glu-meso-2,6-diaminopimeloyl-D-ala-D-ala [cytosol] => 2 H+ [cytosol] + 2 Undecaprenyl diphosphate [cytosol] + Two linked disacharide pentapeptide murein units (uncrosslinked, middle of chain) [periplasm]
   Genes: pbpC or Z947_RS0112075 or Z947_RS0115345 or WP_052880682.1 or (pbpC and murJ)

4. Murein crosslinking transpeptidase 1A:(A2pm->D-ala) (periplasm)
   Two linked disacharide pentapeptide murein units (uncrosslinked, middle of chain) => D-Alanine + Two disacharide linked murein units, pentapeptide crosslinked tetrapeptide (A2pm->D-ala) (middle of chain)  (periplasm)
   Genes: mrdA

5. Murein D,D-carboxypeptidase (murein5px4p) (periplasm), EC 3.4.16.4
   H2O + Two disacharide linked murein units, pentapeptide crosslinked tetrapeptide (A2pm->D-ala) (middle of chain) => D-Alanine + Two disacharide linked murein units, tetrapeptide corsslinked tetrapeptide (A2pm->D-ala) (middle of chain)  (periplasm)
   Genes: Z947_RS0106090 or Z947_RS0110175 or dacB

6. Murein crosslinking transpeptidase 1B:(A2pm->A2pm) (periplasm)
   Two linked disacharide pentapeptide murein units (uncrosslinked, middle of chain) => D-Alanyl-D-alanine + Two disacharide linked murein units, pentapeptide corsslinked tripeptide (A2pm->A2pm) (middle of chain)  (periplasm)
   Genes: mrdA

7. Murein D,D-carboxypeptidase (murein5p5p) (periplasm), EC 3.4.16.4
   H2O + Two linked disacharide pentapeptide murein units (uncrosslinked, middle of chain) => D-Alanine + Two linked disacharide pentapeptide and tetrapeptide murein units (uncrosslinked, middle of chain)  (periplasm)
   Genes: Z947_RS0106090 or Z947_RS0110175 or dacB

8. Murein D,D-carboxypeptidase (murein5p4p) (periplasm), EC 3.4.16.4
   H2O + Two linked disacharide pentapeptide and tetrapeptide murein units (uncrosslinked, middle of chain) => D-Alanine + Two linked disacharide tetrapeptide murein units (uncrosslinked, middle of chain)  (periplasm)
   Genes: Z947_RS0106090 or Z947_RS0110175 or dacB

9. Murein L,D-carboxypeptidase (murein4p4p) (periplasm), EC 3.4.17.13
   H2O + Two linked disacharide tetrapeptide murein units (uncrosslinked, middle of chain) => D-Alanine + Two linked disacharide tetrapeptide and tripeptide murein units (uncrosslinked, middle of chain)  (periplasm)

10. Murein polymerizing transglycosylase 2 (three linked units)
   Undecaprenyl-diphospho-N-acetylmuramoyl-(N-acetylglucosamine)-L-ala-D-glu-meso-2,6-diaminopimeloyl-D-ala-D-ala [cytosol] + Two linked disacharide pentapeptide murein units (uncrosslinked, middle of chain) [periplasm] => H+ [cytosol] + Undecaprenyl diphosphate [cytosol] + Three linked disacharide pentapeptide murein units (uncrosslinked, middle of chain) [periplasm]
   Genes: mtgA or pbpC or (pbpC and murJ)

11. Murein crosslinking transpeptidase 1A:(A2pm->D-ala) (periplasm)
   Three linked disacharide pentapeptide murein units (uncrosslinked, middle of chain) => 2 D-Alanine + Three disacharide linked murein units (pentapeptide crosslinked tetrapeptide (A2pm->D-ala) tetrapeptide corsslinked tetrapeptide (A2pm->D-ala)) (middle of chain)  (periplasm)
   Genes: mrdA

12. Murein D,D-carboxypeptidase (murein5px4px4p) (periplasm), EC 3.4.16.4
   H2O + Three disacharide linked murein units (pentapeptide crosslinked tetrapeptide (A2pm->D-ala) tetrapeptide corsslinked tetrapeptide (A2pm->D-ala)) (middle of chain) => D-Alanine + Three disacharide linked murein units (tetrapeptide crosslinked tetrapeptide (A2pm->D-ala) & tetrapeptide corsslinked tetrapeptide (A2pm->D-ala)) (middle of chain)  (periplasm)
   Genes: Z947_RS0106090 or Z947_RS0110175 or dacB

Subsystem: Murein Biosynthesis